L-methionine biosynthesis via salvage pathway in Candidatus Methylacidithermus pantelleriae

Class: Amino-acid biosynthesis. Proteins placed by automatic annotation (unreviewed entries).

Sub-pathway: L-methionine from S-methyl-5-thio-alpha-D-ribose 1-phosphate
Step 1 of 6: S-methyl-5-thioribose-1-phosphate isomerase (EC 5.3.1.23). Genes: mtnA (MPNT_20078, A0A8J2FP08)
  5-(methylsulfanyl)-alpha-D-ribose 1-phosphate = 5-(methylsulfanyl)-D-ribulose 1-phosphate [RHEA:19989]
